MapMan bin: Protein modification > glycosylation > N-linked glycosylation > complex N-glycan maturation > alpha-1,3-fucosyltransferase
Species: Chenopodium quinoa
Database: MapMan bin assignment (MapMan store resource 546)
Identifier: 18.1.1.6.8
Parent bin: Protein modification > glycosylation > N-linked glycosylation > complex N-glycan maturation

Genes assigned to this bin (2):
- aur62011449-ra
- aur62016610-ra
